A0A8I6AIQ4
Organism: Rattus norvegicus (translated from human by orthology)
Modification: phosphorylation
Evidence: text mining, prediction, high-throughput screens or automatic expansion of pathway diagrams; not curated as such by hand; the effect may be indirect

Proteins and sites reported downstream:
Grin2b: Tyr1472 [Sparser; PMID 12950452]